Alpha-ribazole biosynthesis in Blastochloris tepida

Class: Nucleoside biosynthesis. Proteins placed by automatic annotation (unreviewed entries).

Sub-pathway: alpha-ribazole from 5,6-dimethylbenzimidazole
Step 1 of 2: nicotinate-nucleotide--dimethylbenzimidazole phosphoribosyltransferase (EC 2.4.2.21). Genes: cobT_1 (BLTE_21860, A0A348G1R8)
  5,6-dimethylbenzimidazole + nicotinate beta-D-ribonucleotide = alpha-ribazole 5'-phosphate + nicotinate + H(+) [RHEA:11196]
